UDP-alpha-D-glucuronate biosynthesis in Platysternon megacephalum

Class: Nucleotide-sugar biosynthesis. Proteins placed by automatic annotation (unreviewed entries).

Sub-pathway: UDP-alpha-D-glucuronate from UDP-alpha-D-glucose
Step 1 of 1: UDP-glucose 6-dehydrogenase (EC 1.1.1.22). Genes: DR999_PMT01527 (A0A4D9EVL5)
  UDP-alpha-D-glucose + 2 NAD(+) + H2O = UDP-alpha-D-glucuronate + 2 NADH + 3 H(+) [RHEA:23596]
